Clusters of the STRING functional association network
Organism: Sus scrofa

BLOC complex, and BORC complex: BLOC1S1, BCAS4, KXD1, BORCS6, BLOC1S4, DTNBP1, SNAPIN, BORCS5, BLOC1S5, HPS4, BORCS7, RAB38, HPS1, HPS3, BORCS8, RAB19, ZFP64, BLOC1S2, BLOC1S6
BLOC complex, and AP-3 adaptor complex binding: BLOC1S1, BCAS4, BLOC1S4, DTNBP1, SNAPIN, BLOC1S5, HPS4, RAB38, HPS1, HPS3, RAB19, ZFP64, BLOC1S2, BLOC1S6
BLOC-1 complex: BLOC1S1, BLOC1S4, DTNBP1, SNAPIN, BLOC1S2, BLOC1S6
BORC complex: KXD1, BORCS6, BORCS5, BORCS7, BORCS8
Mixed, incl. BLOC-2 complex, and Regulation of natural killer cell differentiation involved in immune response: LOC102167734, ZNF683, HPS5-2, SPATS1, CAPN11
Mixed, incl. Tripartite DENN domain, and Rab protein signal transduction: MDM1, TTC39C, MICAL1, GNAZ, DENND10, DENND1B, LOC110258620, MSANTD2, DENND11, DENND2A, ARHGEF3, RHOBTB3, RAB28, FSCN1, TGIF1, RAB12, SMAP1, RAB30, DENND4B, TGIF2, DENND3, DENND5A, SLC26A1, C12orf45, DENND6B, CITED4, PRR16, NACC2, ACAP2, AVL9, CEP112, ST7, ZNF565, DENND5B, A0A287BP27_PIG, LOC102158400, DENND1C, TPRG1L, DENND2B, RBP2, RAB35
Mixed, incl. Domain found in a variety of signalling proteins, always encircled by uDENN and dDENN, and Rab protein signal transduction: MICAL1, DENND1B, DENND2A, RHOBTB3, RAB28, FSCN1, TGIF1, RAB12, SMAP1, DENND4B, TGIF2, DENND3, DENND5A, SLC26A1, DENND6B, PRR16, NACC2, ACAP2, ST7, DENND5B, A0A287BP27_PIG, DENND1C, TPRG1L, DENND2B, RBP2, RAB35
Mixed, incl. Domain found in a variety of signalling proteins, always encircled by uDENN and dDENN, and AVL9/DENND6 domain: MICAL1, DENND1B, DENND2A, RHOBTB3, RAB28, FSCN1, RAB12, DENND4B, DENND3, DENND5A, DENND6B, PRR16, ACAP2, DENND1C, RAB35
uDENN domain, and Gtr1/RagA G protein conserved region: DENND2A, RHOBTB3, RAB28, DENND4B, DENND5A, DENND1C
Eukaryotic translation initiation factor 3 complex: EIF3I, EIF3A, LOC110260088, EIF3B, EIF3G, EIF3J
Mixed, incl. AVL9/DENND6 domain, and Hippocampal mossy fiber expansion: MICAL1, DENND1B, DENND6B, ACAP2, RAB35
Mixed, incl. DENN domain-containing protein 5A/B, and Vitamin A: TGIF1, SMAP1, TGIF2, NACC2, DENND5B, RBP2
Mixed, incl. Stabilization of polarity axis, and AVL9/DENND6 domain: TTC39C, GNAZ, DENND10, LOC110258620, MSANTD2, DENND11, ARHGEF3, RAB30, C12orf45, CITED4, AVL9, ZNF565, LOC102158400
Mixed, incl. Stabilization of polarity axis, and AVL9/DENND6 domain: TTC39C, GNAZ, DENND10, DENND11, RAB30, C12orf45, AVL9, LOC102158400
Proton-transporting V-type ATPase complex, and tRNA Aminoacylation: F1RUF1_PIG, LIM2, ATP6V1C1, ATP6V0D2, ATP6V1H, ATP6V1B1, ATP6V1C2, ATP4B, ATP6V0A2, TCIRG1, ATP6AP1L, ATP6V0A4, ATP6V1F, RNASEK, ATP6V1B2, PPA2, ATP12A, ATP6V1G2, VMA21, TMEM199, ATP6AP1, A0A287A846_PIG, ATP6V0A1, ATP6V1E1, A0A287B409_PIG, ATP6V0E1, TMEM268, ATP6V0B, ATP6V1A, A0A287BA99_PIG, CNST, ATP6V1G3, ATP6V1E2, ATP6AP2, ATP6V0D1, ATP6V1D, A0A5G2QGM6_PIG, PPA1, ATP6V0C, ATP4A
Proton-transporting V-type ATPase complex: F1RUF1_PIG, LIM2, ATP6V1C1, ATP6V0D2, ATP6V1H, ATP6V1B1, ATP6V1C2, ATP6V0A2, TCIRG1, ATP6AP1L, ATP6V0A4, ATP6V1F, RNASEK, ATP6V1B2, ATP6V1G2, ATP6AP1, A0A287A846_PIG, ATP6V0A1, ATP6V1E1, A0A287B409_PIG, ATP6V0E1, ATP6V0B, ATP6V1A, A0A287BA99_PIG, CNST, ATP6V1G3, ATP6V1E2, ATP6AP2, ATP6V0D1, ATP6V1D, A0A5G2QGM6_PIG, ATP6V0C
Proton-transporting V-type ATPase complex: F1RUF1_PIG, ATP6V1C1, ATP6V0D2, ATP6V1H, ATP6V1B1, ATP6V1C2, ATP6V0A2, TCIRG1, ATP6V0A4, ATP6V1F, RNASEK, ATP6V1B2, ATP6V1G2, ATP6AP1, ATP6V0A1, ATP6V1E1, ATP6V0E1, ATP6V0B, ATP6V1A, A0A287BA99_PIG, ATP6V1G3, ATP6V1E2, ATP6AP2, ATP6V0D1, ATP6V1D, A0A5G2QGM6_PIG, ATP6V0C
Proton-transporting V-type ATPase complex: F1RUF1_PIG, ATP6V1C1, ATP6V0D2, ATP6V1H, ATP6V1B1, ATP6V0A2, TCIRG1, ATP6V0A4, ATP6V1F, RNASEK, ATP6V1B2, ATP6AP1, ATP6V0A1, ATP6V1E1, ATP6V0B, ATP6V1A, A0A287BA99_PIG, ATP6V1E2, ATP6AP2, ATP6V0D1, ATP6V1D, ATP6V0C
pH reduction, and Proton-transporting V-type ATPase, V1 domain: ATP6V1C1, ATP6V1H, ATP6V1F, ATP6V1B2, ATP6AP1, ATP6V0A1, ATP6V1E1, ATP6V0B, ATP6V1A, ATP6AP2, ATP6V0D1, ATP6V1D
pH reduction, and V0 complex accessory subunit Ac45: ATP6V1C1, ATP6V1H, ATP6AP1, ATP6V0A1, ATP6V0B, ATP6AP2
Proton-transporting V-type ATPase, V1 domain, and ATPase, V0 complex, subunit d: ATP6V1F, ATP6V1B2, ATP6V1E1, ATP6V1A, ATP6V0D1, ATP6V1D
V-type ATPase 116kDa subunit family  , and ATPase, V1 complex, subunit B: ATP6V0D2, ATP6V1B1, ATP6V0A2, ATP6V0A4, ATP6V1E2
tRNA Aminoacylation, and P-type proton-exporting transporter activity: ATP4B, PPA2, ATP12A, PPA1, ATP4A
Amino acids regulate mTORC1: RRAGC, RRAGA, LAMTOR2, NPRL3, WDR24, CASTOR1, FNIP1, MIOS, RRAGB, RRAGD, KPTN, FNIP2, SESN3, WDR59, SZT2, DEPDC5, C12orf66, SLC38A9, CASTOR2, LAMTOR3, BMT2, LAMTOR5, A0A5G2Q9Z5_PIG, SESN2, SESN1, FLCN, LAMTOR4, LAMTOR1, ITFG2
Negative regulation of TORC1 signaling, and GATOR2 complex: NPRL3, WDR24, CASTOR1, MIOS, KPTN, WDR59, SZT2, DEPDC5, C12orf66, CASTOR2, ITFG2
Seh1-associated complex: NPRL3, WDR24, MIOS, WDR59, DEPDC5
Ragulator complex, and Gtr1-Gtr2 GTPase complex: RRAGC, RRAGA, LAMTOR2, FNIP1, RRAGB, RRAGD, FNIP2, SLC38A9, LAMTOR3, LAMTOR5, FLCN, LAMTOR4, LAMTOR1
Gtr1-Gtr2 GTPase complex, and Tripartite DENN domain, FNIP1/2-type: RRAGC, RRAGA, RRAGD, FNIP2, FLCN
Ragulator complex: LAMTOR2, LAMTOR3, LAMTOR5, LAMTOR4, LAMTOR1
RAVE complex, and Cap mRNA methylation: CMTR1, DMXL2, DMXL1, CCDC115, WDR7, ROGDI
Mixed, incl. MTOR signalling, and TORC2 complex: PRKAG1, MTOR, FOXO3, PHLPP1, PRKAB2, TTI1, MLST8, LOC100625564, CAB39L, CAMKK2, PRKAB1, STK11, ELAVL1, PRKAG3, CAB39, PRKAG2, RPTOR, PRR5, PHLPP2, PRKAA1, FOXO4, SGK2, RPS6KB2, SGK3, STRADA, A0A287A0E5_PIG, MAPKAP1, TELO2, FOXO6, AKT2, AKT1, A0A287B5K4_PIG, CRYGN, TSC2, RICTOR, PRKAA2, TBC1D7, STRADB, DEPTOR, RPS6KB1, AKT1S1, AKT3, TSC1, RHEB
Mixed, incl. TOR complex, and Protein kinase, C-terminal: MTOR, FOXO3, PHLPP1, TTI1, MLST8, RPTOR, PRR5, PHLPP2, FOXO4, SGK2, RPS6KB2, SGK3, A0A287A0E5_PIG, MAPKAP1, TELO2, FOXO6, AKT2, AKT1, CRYGN, TSC2, RICTOR, TBC1D7, DEPTOR, RPS6KB1, AKT1S1, AKT3, TSC1, RHEB
TOR complex, and TSC1-TSC2 complex: MTOR, TTI1, MLST8, RPTOR, PRR5, RPS6KB2, A0A287A0E5_PIG, MAPKAP1, TELO2, CRYGN, TSC2, RICTOR, TBC1D7, DEPTOR, RPS6KB1, AKT1S1, TSC1, RHEB
TOR complex, and Ribosomal protein S6 kinase activity: MTOR, TTI1, MLST8, RPTOR, PRR5, RPS6KB2, MAPKAP1, TELO2, RICTOR, DEPTOR, RPS6KB1, AKT1S1
TORC2 complex: MTOR, TTI1, PRR5, MAPKAP1, TELO2, RICTOR
TORC1 complex, and Regulation of TORC2 signaling: MLST8, RPTOR, DEPTOR, RPS6KB1, AKT1S1
TSC1-TSC2 complex, and Small GTPase, Ras-type: A0A287A0E5_PIG, CRYGN, TSC2, TBC1D7, TSC1, RHEB
Protein Kinase B, pleckstrin homology domain, and FOXO protein, transactivation domain: FOXO3, PHLPP1, PHLPP2, FOXO4, AKT2, AKT1, AKT3
Nucleotide-activated protein kinase complex, and Mo25-like: PRKAG1, PRKAB2, CAB39L, CAMKK2, PRKAB1, STK11, ELAVL1, PRKAG3, CAB39, PRKAG2, PRKAA1, STRADA, PRKAA2, STRADB
Nucleotide-activated protein kinase complex: PRKAG1, PRKAB2, PRKAB1, PRKAG3, PRKAA1, PRKAA2
